A KEGG organism pathway
Organism: Wielerella bovis (Prokaryotes > Bacteria > Betaproteobacteria > Wielerella)
Genes are placed on KEGG's reference pathway by orthology. The organism may not use every step.

## Genes
  cysE (MIS45_06965): serine O-acetyltransferase [K00640; EC 2.3.1.30]

Name of this pathway: Exopolysaccharide biosynthesis - Wielerella bovis
KEGG pathway wbo00543
Class: Metabolism > Glycan biosynthesis and metabolism
